Pathway: Non-homologous end-joining - Massilia antarctica
KEGG pathway manc03450
Organism: Massilia antarctica (Prokaryotes > Bacteria > Betaproteobacteria > Massilia)
The steps and any description are KEGG's general ones. This genome's genes are matched to them by orthology.
Class: Genetic Information Processing > Replication and repair

[Genes]
IV454_25545: Ku protein [K10979]
ligD (IV454_25570): DNA ligase [K01971; EC 6.5.1.1]
